Glycogen biosynthesis in Paracoccus methylarcula

Class: Glycan biosynthesis. Proteins placed by automatic annotation (unreviewed entries).

Member: glucose-1-phosphate adenylyltransferase (EC 2.7.7.27). Genes: glgC (A7A09_001815, A0A3R7SDZ0)
  alpha-D-glucose 1-phosphate + ATP + H(+) = ADP-alpha-D-glucose + diphosphate [RHEA:12120]
Member: starch synthase (EC 2.4.1.21). Genes: glgA (A7A09_001820, A0A3R7LLS1)
  [(1->4)-alpha-D-glucosyl](n) + ADP-alpha-D-glucose = [(1->4)-alpha-D-glucosyl](n+1) + ADP + H(+) [RHEA:18189]
Other members. Genes: glgB (A7A09_001810, A0A3R7PRL5)
